# Glycolysis / Gluconeogenesis - Taylorella equigenitalis 14/56
KEGG pathway teg00010
Organism: Taylorella equigenitalis 14/56 (Prokaryotes > Bacteria > Betaproteobacteria > Taylorella)
Genes are placed on KEGG's reference pathway by orthology. The organism may not use every step.
Class: Metabolism > Carbohydrate metabolism

[Pyruvate oxidation, pyruvate => acetyl-CoA (module M00307, complete in this genome)]
1) Pyruvate + Thiamin diphosphate => 2-(alpha-Hydroxyethyl)thiamine diphosphate. Pyruvate + Thiamin diphosphate <=> 2-(alpha-Hydroxyethyl)thiamine diphosphate + CO2 (R00014, EC 1.2.4.1). Catalysed by pyruvate dehydrogenase E1 component: aceE (KUK_0619).
2) 2-(alpha-Hydroxyethyl)thiamine diphosphate + Enzyme N6-(lipoyl)lysine <=> [Dihydrolipoyllysine-residue acetyltransferase] S-acetyldihydrolipoyllysine + Thiamin diphosphate (R03270, EC 1.2.4.1). Catalysed by pyruvate dehydrogenase E1 component: aceE.
3) [Dihydrolipoyllysine-residue acetyltransferase] S-acetyldihydrolipoyllysine <=> Acetyl-CoA + Enzyme N6-(dihydrolipoyl)lysine. Acetyl-CoA + Enzyme N6-(dihydrolipoyl)lysine <=> CoA + [Dihydrolipoyllysine-residue acetyltransferase] S-acetyldihydrolipoyllysine (R02569, EC 2.3.1.12). Catalysed by pyruvate dehydrogenase E2 component (dihydrolipoyllysine-residue acetyltransferase): aceF (KUK_0620).
- Alternative to steps 1-3: Pyruvate => Acetyl-CoA. Pyruvate + CoA + NAD+ <=> Acetyl-CoA + CO2 + NADH + H+ (R00209, EC 1.2.1.104). Catalysed by pyruvate dehydrogenase E1 component: aceE; dihydrolipoyl dehydrogenase: odhL (KUK_0572), lpdA (KUK_0621); pyruvate dehydrogenase E2 component (dihydrolipoyllysine-residue acetyltransferase): aceF.
4) Enzyme N6-(dihydrolipoyl)lysine <=> Enzyme N6-(lipoyl)lysine. Enzyme N6-(dihydrolipoyl)lysine + NAD+ <=> Enzyme N6-(lipoyl)lysine + NADH + H+ (R07618, EC 1.8.1.4). Catalysed by dihydrolipoyl dehydrogenase: odhL, lpdA.

[Gluconeogenesis, oxaloacetate => fructose-6P (module M00003, partly present)]
1) Oxaloacetate => Phosphoenolpyruvate. Reaction R00431 or R00726 or R00341. No gene is listed for this step.
2) Phosphoenolpyruvate <=> 2-Phospho-D-glycerate. 2-Phospho-D-glycerate <=> Phosphoenolpyruvate + H2O (R00658, EC 4.2.1.11). Catalysed by enolase 1/2/3: eno (KUK_1406).
3) 2-Phospho-D-glycerate <=> 3-Phospho-D-glycerate (R01518, EC 5.4.2.11). Catalysed by 2,3-bisphosphoglycerate-dependent phosphoglycerate mutase: gpmA (KUK_1131).
4) 3-Phospho-D-glycerate <=> 3-Phospho-D-glyceroyl phosphate. ATP + 3-Phospho-D-glycerate <=> ADP + 3-Phospho-D-glyceroyl phosphate (R01512, EC 2.7.2.3). Catalysed by phosphoglycerate kinase: pgk (KUK_0332).
5) 3-Phospho-D-glyceroyl phosphate <=> D-Glyceraldehyde 3-phosphate. D-Glyceraldehyde 3-phosphate + Orthophosphate + NAD+ <=> 3-Phospho-D-glyceroyl phosphate + NADH + H+ (R01061, EC 1.2.1.12). Catalysed by glyceraldehyde 3-phosphate dehydrogenase (phosphorylating): gap (KUK_0331).
6) D-Glyceraldehyde 3-phosphate <=> Glycerone phosphate (R01015, EC 5.3.1.1). Catalysed by triosephosphate isomerase (TIM): tpi (KUK_0116).
7) Glycerone phosphate + D-Glyceraldehyde 3-phosphate <=> D-Fructose 1,6-bisphosphate. D-Fructose 1,6-bisphosphate <=> Glycerone phosphate + D-Glyceraldehyde 3-phosphate (R01068, EC 4.1.2.13). Catalysed by fructose-bisphosphate aldolase, class II: fba (KUK_0334).
8) D-Fructose 1,6-bisphosphate => D-Fructose 6-phosphate. D-Fructose 1,6-bisphosphate + H2O <=> D-Fructose 6-phosphate + Orthophosphate (R00762, EC 3.1.3.11). Catalysed by fructose-1,6-bisphosphatase I: fbp (KUK_0018).

[Further reactions]
- alpha-D-Glucose 6-phosphate <=> D-Fructose 6-phosphate (R13199, EC 5.3.1.9). Catalysed by glucose-6-phosphate isomerase: pgi (KUK_1349).
- alpha-D-Glucose 6-phosphate <=> beta-D-Glucose 6-phosphate (R02739, EC 5.3.1.9). Catalysed by glucose-6-phosphate isomerase: pgi.
- alpha-D-Glucose 6-phosphate <=> beta-D-Fructose 6-phosphate (R02740, EC 5.3.1.9). Catalysed by glucose-6-phosphate isomerase: pgi.
- Pyruvate <=> Phosphoenolpyruvate. ATP + Pyruvate + H2O <=> AMP + Phosphoenolpyruvate + Orthophosphate (R00199, EC 2.7.9.2). Catalysed by pyruvate, water dikinase: pps (KUK_0650).
- Acetate => Acetyl-CoA. ATP + Acetate + CoA <=> AMP + Diphosphate + Acetyl-CoA (R00235, EC 6.2.1.1). Catalysed by acetyl-CoA synthetase: KUK_0449.
- D-Glucose 1-phosphate <=> alpha-D-Glucose 6-phosphate (R00959, EC 5.4.2.2). Catalysed by phosphomannomutase / phosphoglucomutase: KUK_0934.
- Ethanol => Acetaldehyde. Ethanol + Ubiquinone <=> Acetaldehyde + Ubiquinol (R09479, EC 1.1.5.5). Catalysed by alcohol dehydrogenase (quinone), cytochrome c subunit: adhB (KUK_0751).

[Modules complete in this genome]
- Pyruvate oxidation, pyruvate => acetyl-CoA (M00307)
